Lipids in Microbacterium oxydans
Subsystem of EMBL GEMs Microbacterium oxydans, a genome-scale metabolic model of Microbacterium oxydans. It holds 4 reactions and 1 gene.
The model file names no subsystems; reactions are grouped by the subsystem or pathway that their identifiers have in BiGG, VMH, KEGG or MetaCyc, so a group may be only a fragment of its pathway.

1. Acetyl CoA C acyltransferase  decanoyl CoA (ACACT5r_1), EC 2.3.1.16
   Acetyl-CoA + Decanoyl CoA <-> 3-Oxododecanoyl-CoA + CoA  (cytosol)

2. Acetyl CoA C acyltransferase  dodecanoyl CoA (ACACT6r_1)
   Acetyl-CoA + Dodecanoyl CoA n C120CoA <-> 3-Oxotetradecanoyl-CoA + CoA  (cytosol)

3. Acyl CoA dehydrogenase  decanoyl CoA (ACOAD4_1), EC 1.1.1, 1.3.99.3
   NAD+ + Decanoyl CoA <-> Trans-Dec-2-enoyl-CoA + H+ + NADH  (cytosol)
   Genes: WP_091032258.1

4. Acyl CoA dehydrogenase  dodecanoyl CoA (ACOAD5_1)
   NAD+ + Dodecanoyl CoA n C120CoA <-> H+ + NADH + Trans Dodec 2 enoyl CoA  (cytosol)
   Genes: WP_091032258.1